Tryptophan metabolism in Zygosaccharomyces rouxii
Subsystem of ecModel_batch_curated (Yeast-Species-GEMs, ec_Zygosaccharomyces_rouxii_GEM), a genome-scale metabolic model of Zygosaccharomyces rouxii. It holds 38 reactions and 22 genes.

1. aldehyde dehydrogenase (acetylaldehyde, NAD) (r_0174), EC 1.2.1.5
   acetaldehyde + H2O + NAD → acetate + 2 H+ + NADH  (mitochondrion)
   Genes: C5DSI8_ZYGRC or C5DTH7_ZYGRC

2. aldehyde dehydrogenase (acetylaldehyde, NADP) (r_0175), EC 1.2.1.5
   acetaldehyde + H2O + NADP(+) → acetate + 2 H+ + NADPH  (mitochondrion)
   Genes: C5DSI8_ZYGRC or C5DTH7_ZYGRC

3. aldehyde dehydrogenase (indole-3-acetaldehyde, NAD) (r_0176), EC 1.2.1.5
   H2O + indol-3-ylacetaldehyde + NAD → 2 H+ + indole-3-acetate + NADH  (mitochondrion)
   Genes: C5DSI8_ZYGRC or C5DTH7_ZYGRC

4. aldehyde dehydrogenase (indole-3-acetaldehyde, NADP) (r_0178), EC 1.2.1.5
   H2O + indol-3-ylacetaldehyde + NADP(+) → 2 H+ + indole-3-acetate + NADPH  (mitochondrion)
   Genes: C5DSI8_ZYGRC or C5DTH7_ZYGRC

5. Aminobutyraldehyde dehydrogenase (r_0201), EC 1.2.1.5
   4-aminobutanal + H2O + NAD → gamma-aminobutyrate + 2 H+ + NADH  (mitochondrion)
   Genes: C5DSI8_ZYGRC or C5DTH7_ZYGRC

6. L-tryptophan:oxygen 2,3-oxidoreductase (decyclizing) (r_0694), EC 1.13.11.52
   L-tryptophan + oxygen → N-formyl-L-kynurenine  (cytoplasm)
   Genes: C5DYI8_ZYGRC

7. N-formyl-L-kynurenine amidohydrolase (r_0762), EC 3.5.1.9
   H2O + N-formyl-L-kynurenine → formate + H+ + L-kynurenine  (cytoplasm)
   Genes: C5DW84_ZYGRC

8. kynurenine aminotransferase (r_2112), EC 2.6.1.7
   L-kynurenine + pyruvate → L-alanine + kynurenic acid  (cytoplasm)
   Genes: C5E1F8_ZYGRC

9. kynurenine aminotransferase (reversible) (r_2112_REV), EC 2.6.1.7
   L-alanine + kynurenic acid → L-kynurenine + pyruvate  (cytoplasm)
   Genes: C5E1F8_ZYGRC

10. kynureninase (No1) (r_0670No1)
   H2O + L-kynurenine + 0.0012077 prot_C5DT19 → anthranilate + H+ + L-alanine  (cytoplasm)
   Genes: BNA5 [C5DT19_ZYGRC]

11. kynurenine 3-monooxygenase (No1) (r_0671No1)
   H+ + L-kynurenine + NADPH + oxygen + 0.00013684 prot_C5DYH2 → 3-hydroxy-L-kynurenine + H2O + NADP(+)  (cytoplasm)
   Genes: BNA4 [C5DYH2_ZYGRC]

12. 3-hydroxy-L-kynurenine hydrolase (No1) (r_0045No1)
   3-hydroxy-L-kynurenine + H2O + 7.9365e-05 prot_C5DT19 → 3-hydroxyanthranilate + L-alanine  (cytoplasm)
   Genes: BNA5 [C5DT19_ZYGRC]

13. aldehyde dehydrogenase (acetaldehyde, NADP) (r_0173), EC 1.2.1.4
   acetaldehyde + H2O + NADP(+) → acetate + 2 H+ + NADPH  (cytoplasm)
   Genes: C5DSI8_ZYGRC or C5DTH7_ZYGRC

14. aldehyde dehydrogenase (indole-3-acetaldehyde, NADP) (r_0177), EC 1.2.1.4
   H2O + indol-3-ylacetaldehyde + NADP(+) → 2 H+ + indole-3-acetate + NADPH  (cytoplasm)
   Genes: C5DSI8_ZYGRC or C5DTH7_ZYGRC

15. N-formyltyrosine oxidase (r_0763), EC 1.14.14.-
   H+ + 2 N-formyl-L-tyrosine + NADPH → N,N'-diformyldityrosine + NADP(+)  (cytoplasm)
   Genes: C5DW39_ZYGRC and C5DW40_ZYGRC

16. phytoceramidase (r_0920), EC 1.14.14.-
   cerotic acid + phytosphingosine → ceramide-2 (C26)  (endoplasmic reticulum)
   Genes: C5DW39_ZYGRC

17. catalase (arm) (arm_r_0255)
   2 hydrogen peroxide → pmet_r_0255  (cytoplasm)
   Genes: ZYRO0C17842g [C5DUL9_ZYGRC] or ZYRO0G22462g [C5E1N5_ZYGRC]

18. catalase (No1) (r_0255No1)
   pmet_r_0255 + 2.0129e-05 prot_C5DUL9 → 2 H2O + oxygen  (cytoplasm)
   Genes: ZYRO0C17842g [C5DUL9_ZYGRC]

19. catalase (No2) (r_0255No2)
   pmet_r_0255 + 2.0129e-05 prot_C5E1N5 → 2 H2O + oxygen  (cytoplasm)
   Genes: ZYRO0G22462g [C5E1N5_ZYGRC]

20. catalase (arm) (arm_r_0256)
   2 hydrogen peroxide → pmet_r_0256  (peroxisome)
   Genes: C5DXX0_ZYGRC or ZYRO0E10318g [C5E502_ZYGRC] or ZYRO0E10318g [C5E502_ZYGRC]

21. catalase (No1) (r_0256No1)
   pmet_r_0256 [peroxisome] + 2.2222e-09 prot_C5DXX0 [cytoplasm] → 2 H2O [peroxisome] + oxygen [peroxisome]
   Genes: C5DXX0_ZYGRC

22. catalase (No2) (r_0256No2)
   pmet_r_0256 [peroxisome] + 2.2222e-09 prot_C5E502 [cytoplasm] → 2 H2O [peroxisome] + oxygen [peroxisome]
   Genes: ZYRO0E10318g [C5E502_ZYGRC]

23. 2-aminoadipate transaminase (r_0018), EC 2.6.1.39, 2.6.1.57, 2.6.1.7
   2-oxoadipic acid + L-glutamate → 2-oxoglutarate + L-2-aminoadipate  (cytoplasm)
   Genes: ZYRO0B11088g [C5DRT1_ZYGRC] or C5DT73_ZYGRC or C5E1F8_ZYGRC

24. phenylalanine transaminase (r_0851), EC 2.6.1.39, 2.6.1.57
   2-oxoglutarate + L-phenylalanine → keto-phenylpyruvate + L-glutamate  (cytoplasm)
   Genes: C5DT73_ZYGRC

25. phenylalanine transaminase (reversible) (r_0851_REV), EC 2.6.1.39, 2.6.1.57
   keto-phenylpyruvate + L-glutamate → 2-oxoglutarate + L-phenylalanine  (cytoplasm)
   Genes: C5DT73_ZYGRC

26. tryptophan transaminase (r_1056), EC 2.6.1.39, 2.6.1.57
   2-oxoglutarate + L-tryptophan → indole-3-pyruvate + L-glutamate  (cytoplasm)
   Genes: C5DT73_ZYGRC

27. tyrosine transaminase (r_1063), EC 2.6.1.39, 2.6.1.57
   3-(4-hydroxyphenyl)pyruvate + L-glutamate → 2-oxoglutarate + L-tyrosine  (cytoplasm)
   Genes: C5DT73_ZYGRC

28. 2-aminoadipate transaminase (reversible) (r_0018_REV), EC 2.6.1.39, 2.6.1.57, 2.6.1.7
   2-oxoglutarate + L-2-aminoadipate → 2-oxoadipic acid + L-glutamate  (cytoplasm)
   Genes: ZYRO0B11088g [C5DRT1_ZYGRC] or C5DT73_ZYGRC or C5E1F8_ZYGRC

29. tyrosine transaminase (reversible) (r_1063_REV), EC 2.6.1.39, 2.6.1.57
   2-oxoglutarate + L-tyrosine → 3-(4-hydroxyphenyl)pyruvate + L-glutamate  (cytoplasm)
   Genes: C5DT73_ZYGRC

30. acetyl-CoA C-acetyltransferase (r_0103), EC 2.3.1.9
   2 acetyl-CoA → acetoacetyl-CoA + coenzyme A  (cytoplasm)
   Genes: C5DPE5_ZYGRC

31. acetyl-CoA C-acetyltransferase (reversible) (r_0103_REV), EC 2.3.1.9
   acetoacetyl-CoA + coenzyme A → 2 acetyl-CoA  (cytoplasm)
   Genes: C5DPE5_ZYGRC

32. acetyl-CoA C-acetyltransferase (r_0104), EC 2.3.1.9
   2 acetyl-CoA → acetoacetyl-CoA + coenzyme A  (mitochondrion)
   Genes: C5DPE5_ZYGRC

33. acetyl-CoA C-acetyltransferase (reversible) (r_0104_REV), EC 2.3.1.9
   acetoacetyl-CoA + coenzyme A → 2 acetyl-CoA  (mitochondrion)
   Genes: C5DPE5_ZYGRC

34. glycine-cleavage complex (lipoamide) (arm) (arm_r_0505)
   dihydrolipoamide + NAD → pmet_r_0505  (mitochondrion)
   Genes: (C5DSK7_ZYGRC and C5DPI0_ZYGRC and C5DXA8_ZYGRC and C5E4R6_ZYGRC) or (C5DY60_ZYGRC and C5DXA8_ZYGRC and C5DP90_ZYGRC)

35. glycine-cleavage complex (lipoamide) (No1) (r_0505No1)
   3.0899e-07 prot_C5DPI0 [cytoplasm] + 3.0899e-07 prot_C5DSK7 [cytoplasm] + 3.0899e-07 prot_C5DXA8 [cytoplasm] + 3.0899e-07 prot_C5E4R6 [cytoplasm] + pmet_r_0505 [mitochondrion] → H+ [mitochondrion] + lipoamide [mitochondrion] + NADH [mitochondrion]
   Genes: C5DSK7_ZYGRC and C5DPI0_ZYGRC and C5DXA8_ZYGRC and C5E4R6_ZYGRC

36. oxoglutarate dehydrogenase (lipoamide) (No1) (r_0832No1)
   2-oxoglutarate [mitochondrion] + H+ [mitochondrion] + lipoamide [mitochondrion] + 4.2801e-07 prot_C5DXA8 [cytoplasm] + 4.2801e-07 prot_C5DP90 [cytoplasm] + 4.2801e-07 prot_C5DY60 [cytoplasm] → carbon dioxide [mitochondrion] + S(8)-succinyldihydrolipoamide [mitochondrion]
   Genes: C5DY60_ZYGRC and C5DXA8_ZYGRC and C5DP90_ZYGRC

37. oxoglutarate dehydrogenase (dihydrolipoamide S-succinyltransferase) (No1) (r_0831No1)
   coenzyme A [mitochondrion] + S(8)-succinyldihydrolipoamide [mitochondrion] + 3.0899e-07 prot_C5DXA8 [cytoplasm] + 3.0899e-07 prot_C5DP90 [cytoplasm] + 3.0899e-07 prot_C5DY60 [cytoplasm] → dihydrolipoamide [mitochondrion] + succinyl-CoA [mitochondrion]
   Genes: C5DY60_ZYGRC and C5DXA8_ZYGRC and C5DP90_ZYGRC

38. glycine-cleavage complex (lipoamide) (No2) (r_0505No2)
   3.0899e-07 prot_C5DXA8 [cytoplasm] + pmet_r_0505 [mitochondrion] + 3.0899e-07 prot_C5DP90 [cytoplasm] + 3.0899e-07 prot_C5DY60 [cytoplasm] → H+ [mitochondrion] + lipoamide [mitochondrion] + NADH [mitochondrion]
   Genes: C5DY60_ZYGRC and C5DXA8_ZYGRC and C5DP90_ZYGRC

Genes: ZYRO0B11088g, C5DT73_ZYGRC, C5E1F8_ZYGRC, C5DPE5_ZYGRC, C5DSI8_ZYGRC, C5DTH7_ZYGRC, C5DYI8_ZYGRC, C5DW84_ZYGRC, C5DW39_ZYGRC, C5DW40_ZYGRC, BNA5, ZYRO0C17842g, ZYRO0G22462g, C5DXX0_ZYGRC, ZYRO0E10318g, C5DSK7_ZYGRC, C5DPI0_ZYGRC, C5DXA8_ZYGRC, C5E4R6_ZYGRC, C5DY60_ZYGRC, C5DP90_ZYGRC, BNA4